Clusters of the STRING functional association network
Organism: Lupinus angustifolius
Each line gives the genes, then the name.

TanjilG_11034, TanjilG_18733, TanjilG_29285, TanjilG_22325, TanjilG_21531, TanjilG_21530, TanjilG_16765, TanjilG_03891, TanjilG_30168, TanjilG_02633, TanjilG_28291 -> Mixed, incl. Catabolite repression, and WDR48/Bun107
TanjilG_11034, TanjilG_22325, TanjilG_21531, TanjilG_21530, TanjilG_02633, TanjilG_28291 -> Mixed, incl. Catabolite repression, and WDR48/Bun107
TanjilG_25208, TanjilG_12521, TanjilG_12520, TanjilG_32618, TanjilG_22627 -> Peptidyl-arginine N-methylation, and Regulator of volume decrease after cellular swelling
TanjilG_18045, TanjilG_13049, TanjilG_17692, TanjilG_16322, TanjilG_11006, TanjilG_05357, TanjilG_13887, TanjilG_00428, TanjilG_14419, TanjilG_15785, TanjilG_25790, TanjilG_19619, TanjilG_22248, TanjilG_16496, TanjilG_18113, TanjilG_08288, TanjilG_04945, TanjilG_02781, TanjilG_02568, TanjilG_02901, TanjilG_09018, TanjilG_08958, TanjilG_20688, TanjilG_04821, TanjilG_20822, TanjilG_25426, TanjilG_25537, TanjilG_22027, TanjilG_21599, TanjilG_09224, TanjilG_09225, TanjilG_12406, TanjilG_16739, TanjilG_07375, TanjilG_27568, TanjilG_03945, TanjilG_31066, TanjilG_30095, TanjilG_30225, TanjilG_00805, TanjilG_23564, TanjilG_02647, TanjilG_05881, TanjilG_03415, TanjilG_06495, TanjilG_22731, TanjilG_22836, TanjilG_28586, TanjilG_08129, TanjilG_15430, TanjilG_30606, TanjilG_04291, TanjilG_19090, TanjilG_22470, TanjilG_22594, TanjilG_13174, TanjilG_10583, TanjilG_20421 -> Kinesin motor domain, conserved site, and Microtubule-associated protein, MAP65/Ase1/PRC1
TanjilG_18045, TanjilG_17692, TanjilG_16322, TanjilG_11006, TanjilG_05357, TanjilG_13887, TanjilG_14419, TanjilG_15785, TanjilG_25790, TanjilG_19619, TanjilG_22248, TanjilG_16496, TanjilG_18113, TanjilG_08288, TanjilG_04945, TanjilG_02781, TanjilG_02568, TanjilG_02901, TanjilG_08958, TanjilG_20688, TanjilG_04821, TanjilG_25426, TanjilG_25537, TanjilG_22027, TanjilG_21599, TanjilG_09224, TanjilG_09225, TanjilG_12406, TanjilG_16739, TanjilG_07375, TanjilG_27568, TanjilG_03945, TanjilG_31066, TanjilG_30095, TanjilG_30225, TanjilG_00805, TanjilG_23564, TanjilG_02647, TanjilG_05881, TanjilG_03415, TanjilG_06495, TanjilG_22731, TanjilG_22836, TanjilG_28586, TanjilG_08129, TanjilG_15430, TanjilG_30606, TanjilG_04291, TanjilG_19090, TanjilG_22470, TanjilG_13174, TanjilG_10583, TanjilG_20421 -> Kinesin motor domain, conserved site, and Microtubule-associated protein, MAP65/Ase1/PRC1
TanjilG_18045, TanjilG_17692, TanjilG_16322, TanjilG_11006, TanjilG_05357, TanjilG_13887, TanjilG_14419, TanjilG_15785, TanjilG_25790, TanjilG_19619, TanjilG_16496, TanjilG_18113, TanjilG_08288, TanjilG_04945, TanjilG_02781, TanjilG_02568, TanjilG_02901, TanjilG_08958, TanjilG_04821, TanjilG_25426, TanjilG_21599, TanjilG_09224, TanjilG_09225, TanjilG_12406, TanjilG_16739, TanjilG_07375, TanjilG_27568, TanjilG_03945, TanjilG_31066, TanjilG_30095, TanjilG_30225, TanjilG_00805, TanjilG_23564, TanjilG_02647, TanjilG_05881, TanjilG_03415, TanjilG_06495, TanjilG_22731, TanjilG_22836, TanjilG_28586, TanjilG_08129, TanjilG_30606, TanjilG_04291, TanjilG_19090, TanjilG_22470, TanjilG_13174, TanjilG_10583, TanjilG_20421 -> Kinesin motor domain, conserved site, and Microtubule-associated protein, MAP65/Ase1/PRC1
TanjilG_17692, TanjilG_16322, TanjilG_11006, TanjilG_13887, TanjilG_14419, TanjilG_15785, TanjilG_25790, TanjilG_19619, TanjilG_16496, TanjilG_08288, TanjilG_04945, TanjilG_02781, TanjilG_02568, TanjilG_02901, TanjilG_08958, TanjilG_25426, TanjilG_21599, TanjilG_09224, TanjilG_09225, TanjilG_12406, TanjilG_16739, TanjilG_07375, TanjilG_27568, TanjilG_03945, TanjilG_31066, TanjilG_30095, TanjilG_30225, TanjilG_00805, TanjilG_23564, TanjilG_02647, TanjilG_05881, TanjilG_06495, TanjilG_22731, TanjilG_22836, TanjilG_28586, TanjilG_08129, TanjilG_30606, TanjilG_04291, TanjilG_19090, TanjilG_22470, TanjilG_13174, TanjilG_10583, TanjilG_20421 -> Mixed, incl. Spindle elongation, and Microtubule-associated protein, MAP65/Ase1/PRC1
TanjilG_17692, TanjilG_16322, TanjilG_11006, TanjilG_14419, TanjilG_15785, TanjilG_25790, TanjilG_19619, TanjilG_16496, TanjilG_08288, TanjilG_04945, TanjilG_02568, TanjilG_08958, TanjilG_25426, TanjilG_21599, TanjilG_09224, TanjilG_09225, TanjilG_12406, TanjilG_16739, TanjilG_07375, TanjilG_27568, TanjilG_03945, TanjilG_31066, TanjilG_30095, TanjilG_30225, TanjilG_00805, TanjilG_23564, TanjilG_02647, TanjilG_05881, TanjilG_06495, TanjilG_22731, TanjilG_28586, TanjilG_08129, TanjilG_30606, TanjilG_04291, TanjilG_22470, TanjilG_13174, TanjilG_10583, TanjilG_20421 -> Mixed, incl. Spindle elongation, and Microtubule-associated protein, MAP65/Ase1/PRC1
TanjilG_16322, TanjilG_11006, TanjilG_15785, TanjilG_25790, TanjilG_19619, TanjilG_16496, TanjilG_08288, TanjilG_04945, TanjilG_02568, TanjilG_08958, TanjilG_25426, TanjilG_21599, TanjilG_09224, TanjilG_09225, TanjilG_12406, TanjilG_16739, TanjilG_27568, TanjilG_31066, TanjilG_30095, TanjilG_30225, TanjilG_00805, TanjilG_23564, TanjilG_05881, TanjilG_06495, TanjilG_22731, TanjilG_28586, TanjilG_30606, TanjilG_04291, TanjilG_22470, TanjilG_13174, TanjilG_10583, TanjilG_20421 -> Spindle elongation, and Kinetochore
TanjilG_16322, TanjilG_15785, TanjilG_25790, TanjilG_19619, TanjilG_08288, TanjilG_04945, TanjilG_08958, TanjilG_25426, TanjilG_09224, TanjilG_09225, TanjilG_12406, TanjilG_16739, TanjilG_27568, TanjilG_31066, TanjilG_30095, TanjilG_30225, TanjilG_00805, TanjilG_05881, TanjilG_22731, TanjilG_28586, TanjilG_30606, TanjilG_04291, TanjilG_22470, TanjilG_13174, TanjilG_10583, TanjilG_20421 -> Spindle elongation, and Kinetochore
TanjilG_15785, TanjilG_25790, TanjilG_19619, TanjilG_08288, TanjilG_04945, TanjilG_08958, TanjilG_25426, TanjilG_09224, TanjilG_09225, TanjilG_12406, TanjilG_16739, TanjilG_27568, TanjilG_00805, TanjilG_05881, TanjilG_28586, TanjilG_13174, TanjilG_10583, TanjilG_20421 -> Kinetochore, and Kinesin-like protein KIF11-like
TanjilG_15785, TanjilG_04945, TanjilG_08958, TanjilG_25426, TanjilG_09224, TanjilG_09225, TanjilG_16739, TanjilG_27568, TanjilG_13174, TanjilG_10583, TanjilG_20421 -> NMS complex, and Meiotic spindle checkpoint signaling
TanjilG_04945, TanjilG_08958, TanjilG_27568, TanjilG_10583, TanjilG_20421 -> NMS complex, and Ubiquitin-fold modifier 1
TanjilG_02149, TanjilG_21039, TanjilG_10829, TanjilG_23450, TanjilG_09303 -> Mixed, incl. Meiotic cytokinesis, and Microtubule-associated kinase-like protein RUNKEL
TanjilG_27417, TanjilG_00318, TanjilG_11576, TanjilG_23730, TanjilG_18744, TanjilG_29118, TanjilG_01201, TanjilG_25695, TanjilG_06407, TanjilG_01636, TanjilG_11040, TanjilG_01111, TanjilG_19660, TanjilG_30507, TanjilG_27361, TanjilG_31842, TanjilG_17660, TanjilG_29295, TanjilG_05498, TanjilG_18603, TanjilG_00183, TanjilG_00888, TanjilG_05697, TanjilG_05641, TanjilG_21475, TanjilG_09258, TanjilG_12652, TanjilG_05764, TanjilG_04982, TanjilG_11804, TanjilG_02732, TanjilG_05867, TanjilG_16004, TanjilG_27758, TanjilG_04151, TanjilG_15479, TanjilG_21296, TanjilG_28660, TanjilG_28957, TanjilG_29077, TanjilG_25260 -> Mixed, incl. TPR repeat-containing thioredoxin TTL1-4, and Kinesin-like protein
TanjilG_27417, TanjilG_00318, TanjilG_11576, TanjilG_23730, TanjilG_18744, TanjilG_01201, TanjilG_25695, TanjilG_06407, TanjilG_01636, TanjilG_11040, TanjilG_01111, TanjilG_27361, TanjilG_31842, TanjilG_17660, TanjilG_29295, TanjilG_05498, TanjilG_18603, TanjilG_00888, TanjilG_05697, TanjilG_05641, TanjilG_09258, TanjilG_12652, TanjilG_05764, TanjilG_11804, TanjilG_05867, TanjilG_27758, TanjilG_04151, TanjilG_15479, TanjilG_21296, TanjilG_28660, TanjilG_28957, TanjilG_29077, TanjilG_25260 -> Mixed, incl. TPR repeat-containing thioredoxin TTL1-4, and MalT-like TPR region
TanjilG_27417, TanjilG_00318, TanjilG_11576, TanjilG_23730, TanjilG_18744, TanjilG_01201, TanjilG_25695, TanjilG_01636, TanjilG_11040, TanjilG_01111, TanjilG_27361, TanjilG_31842, TanjilG_17660, TanjilG_29295, TanjilG_05498, TanjilG_18603, TanjilG_00888, TanjilG_05697, TanjilG_05641, TanjilG_05764, TanjilG_27758, TanjilG_04151, TanjilG_15479, TanjilG_21296, TanjilG_28660, TanjilG_28957, TanjilG_29077, TanjilG_25260 -> Mixed, incl. MalT-like TPR region, and Plus-end-directed microtubule motor activity
TanjilG_00318, TanjilG_23730, TanjilG_01201, TanjilG_01111, TanjilG_17660, TanjilG_29295, TanjilG_05498, TanjilG_18603, TanjilG_00888, TanjilG_05697, TanjilG_27758, TanjilG_04151, TanjilG_21296, TanjilG_28660, TanjilG_29077 -> MalT-like TPR region, and Plus-end-directed microtubule motor activity
TanjilG_23730, TanjilG_01201, TanjilG_29295, TanjilG_05498, TanjilG_18603, TanjilG_00888, TanjilG_05697, TanjilG_27758, TanjilG_21296, TanjilG_29077 -> MalT-like TPR region, and Plus-end-directed microtubule motor activity
TanjilG_23730, TanjilG_01201, TanjilG_29295, TanjilG_27758, TanjilG_29077 -> MalT-like TPR region, and Plus-end-directed microtubule motor activity
TanjilG_05498, TanjilG_18603, TanjilG_00888, TanjilG_05697, TanjilG_21296 -> MalT-like TPR region, and Plus-end-directed microtubule motor activity
TanjilG_27417, TanjilG_11576, TanjilG_18744, TanjilG_25695, TanjilG_01636, TanjilG_11040, TanjilG_27361, TanjilG_31842, TanjilG_05641, TanjilG_05764, TanjilG_15479, TanjilG_28957, TanjilG_25260 -> TPR repeat-containing thioredoxin TTL1-4, and Cellulose synthase
TanjilG_25718, TanjilG_23225, TanjilG_06368, TanjilG_31947, TanjilG_31288 -> Mixed, incl. Mitotic G2 DNA damage checkpoint signaling, and Ribosomal protein S8
TanjilG_11576, TanjilG_18744, TanjilG_25695, TanjilG_01636, TanjilG_05641, TanjilG_25260 -> Mixed, incl. Fatty acid omega-oxidation, and Cellulose synthase
TanjilG_29118, TanjilG_30507, TanjilG_00183, TanjilG_21475, TanjilG_02732, TanjilG_16004 -> Mixed, incl. BTB/POZ domain-containing protein POB1-like, and Calponin homology domain
TanjilG_20256, TanjilG_11009, TanjilG_14835, TanjilG_08107, TanjilG_13894, TanjilG_25860, TanjilG_20254, TanjilG_18763, TanjilG_10716, TanjilG_11375, TanjilG_20862, TanjilG_02772, TanjilG_26704, TanjilG_32102, TanjilG_17613, TanjilG_02138, TanjilG_15719, TanjilG_18303, TanjilG_08544, TanjilG_08941, TanjilG_02331, TanjilG_05297, TanjilG_00488, TanjilG_00547, TanjilG_07117, TanjilG_25961, TanjilG_16685, TanjilG_16803, TanjilG_32292, TanjilG_17516, TanjilG_26126, TanjilG_30222, TanjilG_32616, TanjilG_28855, TanjilG_23558, TanjilG_04034, TanjilG_10197, TanjilG_02746, TanjilG_10196, TanjilG_20041, TanjilG_27806, TanjilG_26874, TanjilG_04143, TanjilG_24677, TanjilG_21255, TanjilG_33019, TanjilG_20388, TanjilG_18474 -> Mixed, incl. HDR through Single Strand Annealing (SSA), and Sensing of DNA Double Strand Breaks
TanjilG_20256, TanjilG_11009, TanjilG_14835, TanjilG_08107, TanjilG_13894, TanjilG_25860, TanjilG_18763, TanjilG_10716, TanjilG_11375, TanjilG_20862, TanjilG_26704, TanjilG_32102, TanjilG_17613, TanjilG_02138, TanjilG_15719, TanjilG_18303, TanjilG_08544, TanjilG_08941, TanjilG_05297, TanjilG_00547, TanjilG_07117, TanjilG_25961, TanjilG_16685, TanjilG_16803, TanjilG_32292, TanjilG_17516, TanjilG_26126, TanjilG_30222, TanjilG_32616, TanjilG_23558, TanjilG_04034, TanjilG_10197, TanjilG_02746, TanjilG_10196, TanjilG_20041, TanjilG_27806, TanjilG_26874, TanjilG_04143, TanjilG_24677, TanjilG_21255, TanjilG_33019, TanjilG_20388, TanjilG_18474 -> Mixed, incl. HDR through Single Strand Annealing (SSA), and DNA recombination and repair protein Rad51-like, C-terminal
TanjilG_14835, TanjilG_08107, TanjilG_13894, TanjilG_25860, TanjilG_18763, TanjilG_11375, TanjilG_20862, TanjilG_26704, TanjilG_32102, TanjilG_17613, TanjilG_02138, TanjilG_15719, TanjilG_18303, TanjilG_08544, TanjilG_08941, TanjilG_05297, TanjilG_00547, TanjilG_07117, TanjilG_25961, TanjilG_16685, TanjilG_16803, TanjilG_32292, TanjilG_17516, TanjilG_26126, TanjilG_30222, TanjilG_32616, TanjilG_23558, TanjilG_04034, TanjilG_10197, TanjilG_02746, TanjilG_10196, TanjilG_20041, TanjilG_27806, TanjilG_26874, TanjilG_24677, TanjilG_21255, TanjilG_33019, TanjilG_20388 -> Mixed, incl. HDR through Single Strand Annealing (SSA), and DNA recombination and repair protein Rad51-like, C-terminal
TanjilG_13894, TanjilG_25860, TanjilG_18763, TanjilG_11375, TanjilG_26704, TanjilG_17613, TanjilG_02138, TanjilG_15719, TanjilG_18303, TanjilG_08544, TanjilG_05297, TanjilG_00547, TanjilG_07117, TanjilG_16685, TanjilG_16803, TanjilG_26126, TanjilG_32616, TanjilG_10197, TanjilG_02746, TanjilG_10196, TanjilG_20041, TanjilG_27806, TanjilG_26874, TanjilG_24677, TanjilG_21255, TanjilG_33019, TanjilG_20388 -> Mixed, incl. HDR through Single Strand Annealing (SSA), and Mre11 complex
TanjilG_25860, TanjilG_18763, TanjilG_17613, TanjilG_02138, TanjilG_15719, TanjilG_18303, TanjilG_08544, TanjilG_07117, TanjilG_16685, TanjilG_26126, TanjilG_10197, TanjilG_02746, TanjilG_10196, TanjilG_27806, TanjilG_24677, TanjilG_21255, TanjilG_33019, TanjilG_20388 -> HDR through Single Strand Annealing (SSA), and Exonuclease 1-like, PIN-like domain
TanjilG_18763, TanjilG_17613, TanjilG_15719, TanjilG_07117, TanjilG_26126, TanjilG_02746, TanjilG_10196, TanjilG_27806, TanjilG_24677, TanjilG_21255, TanjilG_33019, TanjilG_20388 -> Mixed, incl. RecQ zinc-binding, and DNA topoisomerase, type IA
TanjilG_15719, TanjilG_07117, TanjilG_26126, TanjilG_27806, TanjilG_24677, TanjilG_21255 -> Mixed, incl. DNA replication factor A complex, and DNA topoisomerase, type IA, zn finger
TanjilG_26704, TanjilG_00547, TanjilG_16803, TanjilG_32616, TanjilG_26874 -> Mre11 complex, and FATC domain
TanjilG_14835, TanjilG_08107, TanjilG_20862, TanjilG_32102, TanjilG_08941, TanjilG_25961, TanjilG_32292, TanjilG_17516, TanjilG_30222, TanjilG_23558, TanjilG_04034 -> Mixed, incl. DNA recombinase mediator complex, and Double-strand break repair via synthesis-dependent strand annealing
TanjilG_14835, TanjilG_08107, TanjilG_20862, TanjilG_32292, TanjilG_23558, TanjilG_04034 -> DNA recombinase mediator complex, and Rad51
TanjilG_11170, TanjilG_17540, TanjilG_33063, TanjilG_00217, TanjilG_04674, TanjilG_24646, TanjilG_08065, TanjilG_04531, TanjilG_19073, TanjilG_13303, TanjilG_20387, TanjilG_18523 -> Mismatch repair complex, and DNA mismatch repair protein MutS/MSH
TanjilG_33063, TanjilG_00217, TanjilG_04674, TanjilG_24646, TanjilG_04531, TanjilG_13303, TanjilG_18523 -> MutS domain I, and MutLalpha complex
TanjilG_06613, TanjilG_09546, TanjilG_26974, TanjilG_11942, TanjilG_24056, TanjilG_10730, TanjilG_14550, TanjilG_31937, TanjilG_20664, TanjilG_05448, TanjilG_24874, TanjilG_04037, TanjilG_28117, TanjilG_04270, TanjilG_19054, TanjilG_01754 -> Slx1-Slx4 complex, and asparagine-tRNA ligase activity
TanjilG_06613, TanjilG_26974, TanjilG_11942, TanjilG_10730, TanjilG_14550, TanjilG_20664, TanjilG_24874, TanjilG_04037, TanjilG_19054, TanjilG_01754 -> Mixed, incl. Crossover junction endodeoxyribonuclease activity, and asparagine-tRNA ligase activity
TanjilG_26974, TanjilG_11942, TanjilG_24874, TanjilG_04037, TanjilG_01754 -> Mixed, incl. ERCC4 domain, and Flap-structured DNA binding
